L-phenylalanine biosynthesis in Desulfovibrio litoralis DSM 11393

Class: Amino-acid biosynthesis. Proteins placed by automatic annotation (unreviewed entries).

Sub-pathway: phenylpyruvate from prephenate
Step 1 of 1: prephenate dehydratase (EC 4.2.1.51); chorismate mutase (EC 5.4.99.5). Genes: SAMN02745728_00573 (A0A1M7S8D4)
  prephenate + H(+) = 3-phenylpyruvate + CO2 + H2O [RHEA:21648]
  chorismate = prephenate [RHEA:13897]
